A KEGG organism pathway
Organism: Paludisphaera borealis (Prokaryotes > Bacteria > Planctomycetota > Paludisphaera)
Derived from the reference map by orthology, which does not show that the pathway is active here.

## Reaction sequence 1
Step 1: L-Aspartate => 4-Phospho-L-aspartate. ATP + L-Aspartate <=> ADP + 4-Phospho-L-aspartate (R00480, EC 2.7.2.4). Catalysed by aspartate kinase: BSF38_03091.
Step 2: 4-Phospho-L-aspartate => L-Aspartate 4-semialdehyde. L-Aspartate 4-semialdehyde + Orthophosphate + NADP+ <=> 4-Phospho-L-aspartate + NADPH + H+ (R02291, EC 1.2.1.11). Catalysed by aspartate-semialdehyde dehydrogenase: asd (BSF38_04755).
Step 3: L-Aspartate 4-semialdehyde => (2S,4S)-4-Hydroxy-2,3,4,5-tetrahydrodipicolinate. L-Aspartate 4-semialdehyde + Pyruvate <=> (2S,4S)-4-Hydroxy-2,3,4,5-tetrahydrodipicolinate + H2O (R10147, EC 4.3.3.7). Catalysed by 4-hydroxy-tetrahydrodipicolinate synthase: dapA (BSF38_05231), BSF38_10035.
Step 4: (2S,4S)-4-Hydroxy-2,3,4,5-tetrahydrodipicolinate => 2,3,4,5-Tetrahydrodipicolinate. 2,3,4,5-Tetrahydrodipicolinate + NAD+ + H2O <=> (2S,4S)-4-Hydroxy-2,3,4,5-tetrahydrodipicolinate + NADH + H+ (R04198, EC 1.17.1.8). Catalysed by 4-hydroxy-tetrahydrodipicolinate reductase: dapB (BSF38_01584). Alternatively: 2,3,4,5-Tetrahydrodipicolinate + NADP+ + H2O <=> (2S,4S)-4-Hydroxy-2,3,4,5-tetrahydrodipicolinate + NADPH + H+ (R04199, EC 1.17.1.8). Catalysed by 4-hydroxy-tetrahydrodipicolinate reductase: dapB.
Step 5: 2,3,4,5-Tetrahydrodipicolinate <=> LL-2,6-Diaminoheptanedioate. LL-2,6-Diaminoheptanedioate + 2-Oxoglutarate <=> 2,3,4,5-Tetrahydrodipicolinate + L-Glutamate + H2O (R07613, EC 2.6.1.83). Catalysed by LL-diaminopimelate aminotransferase: dapL (BSF38_00047).
Step 6: LL-2,6-Diaminoheptanedioate <=> meso-2,6-Diaminoheptanedioate (R02735, EC 5.1.1.7). Catalysed by diaminopimelate epimerase: dapF (BSF38_04693).
Step 7: meso-2,6-Diaminoheptanedioate => L-Lysine. meso-2,6-Diaminoheptanedioate <=> L-Lysine + CO2 (R00451, EC 4.1.1.20). Catalysed by diaminopimelate decarboxylase: lysA (BSF38_03072).

## Reaction sequence 2 (genes listed for only part of it)
Step 1: L-Aspartate => 4-Phospho-L-aspartate. Reaction R00480 (BSF38_03091), as in step 1 of reaction sequence 1.
Step 2: 4-Phospho-L-aspartate => L-Aspartate 4-semialdehyde. Reaction R02291 (asd), as in step 2 of reaction sequence 1.
Step 3: L-Aspartate 4-semialdehyde => (2S,4S)-4-Hydroxy-2,3,4,5-tetrahydrodipicolinate. Reaction R10147 (dapA, BSF38_10035), as in step 3 of reaction sequence 1.
Step 4: (2S,4S)-4-Hydroxy-2,3,4,5-tetrahydrodipicolinate => 2,3,4,5-Tetrahydrodipicolinate. Reaction R04198 (dapB), as in step 4 of reaction sequence 1. Alternatively: Reaction R04199 (dapB), as in step 4 of reaction sequence 1.
Step 5: 2,3,4,5-Tetrahydrodipicolinate => N-Succinyl-2-L-amino-6-oxoheptanedioate. Reaction R04365. No gene is listed for this step.
Step 6: N-Succinyl-2-L-amino-6-oxoheptanedioate <=> N-Succinyl-LL-2,6-diaminoheptanedioate. N-Succinyl-LL-2,6-diaminoheptanedioate + 2-Oxoglutarate <=> N-Succinyl-2-L-amino-6-oxoheptanedioate + L-Glutamate (R04475, EC 2.6.1.17). Catalysed by acetylornithine/N-succinyldiaminopimelate aminotransferase: argD_2 (BSF38_04374).
Step 7: N-Succinyl-LL-2,6-diaminoheptanedioate => LL-2,6-Diaminoheptanedioate. N-Succinyl-LL-2,6-diaminoheptanedioate + H2O <=> Succinate + LL-2,6-Diaminoheptanedioate (R02734, EC 3.5.1.18). Catalysed by succinyl-diaminopimelate desuccinylase: argE (BSF38_01857).
Step 8: LL-2,6-Diaminoheptanedioate <=> meso-2,6-Diaminoheptanedioate. Reaction R02735 (dapF), as in step 6 of reaction sequence 1.
Step 9: meso-2,6-Diaminoheptanedioate => L-Lysine. Reaction R00451 (lysA), as in step 7 of reaction sequence 1.

## Further reactions
* 2-Oxoadipate <=> L-2-Aminoadipate. L-2-Aminoadipate + 2-Oxoglutarate <=> 2-Oxoadipate + L-Glutamate (R01939, EC 2.6.1.39). Catalysed by 2-aminoadipate transaminase: lysN (BSF38_01254).
* meso-2,6-Diaminoheptanedioate => UDP-N-acetylmuramoyl-L-alanyl-gamma-D-glutamyl-meso-2,6-diaminopimelate. ATP + UDP-N-acetylmuramoyl-L-alanyl-D-glutamate + meso-2,6-Diaminoheptanedioate <=> ADP + Orthophosphate + UDP-N-acetylmuramoyl-L-alanyl-gamma-D-glutamyl-meso-2,6-diaminopimelate (R02788, EC 6.3.2.13). Catalysed by UDP-N-acetylmuramoyl-L-alanyl-D-glutamate--2,6-diaminopimelate ligase: murE (BSF38_05715).
* L-Homoserine <=> L-Aspartate 4-semialdehyde. L-Homoserine + NAD+ <=> L-Aspartate 4-semialdehyde + NADH + H+ (R01773, EC 1.1.1.3). Catalysed by homoserine dehydrogenase: hom (BSF38_00878).
* L-Homoserine <=> L-Aspartate 4-semialdehyde. L-Homoserine + NADP+ <=> L-Aspartate 4-semialdehyde + NADPH + H+ (R01775, EC 1.1.1.3). Catalysed by homoserine dehydrogenase: hom.

Name of this pathway: Lysine biosynthesis - Paludisphaera borealis
KEGG pathway pbor00300
Class: Metabolism > Amino acid metabolism

## Modules complete in this genome
* Lysine biosynthesis, DAP aminotransferase pathway, aspartate => lysine (M00527)
